Organism: Winogradskyella jejuensis. Proteins placed by automatic annotation (unreviewed entries).

Sub-pathway: carbamoyl phosphate from bicarbonate
Step 1 of 1: carbamoyl-phosphate synthase (glutamine-hydrolyzing) (EC 6.3.5.5). Genes: carA (SAMN05444148_1667, A0A1M5RS25)
  hydrogencarbonate + L-glutamine + 2 ATP + H2O = carbamoyl phosphate + L-glutamate + 2 ADP + phosphate + 2 H(+) [RHEA:18633]
  L-glutamine + H2O = L-glutamate + NH4(+) [RHEA:15889]

Pathway: L-arginine biosynthesis (amino-acid biosynthesis) in Winogradskyella jejuensis.
